Organism: Flammeovirga aprica JL-4. Proteins placed by automatic annotation (unreviewed entries).

Sub-pathway: D-alanine from L-alanine
Step 1 of 1: alanine racemase (EC 5.1.1.1). Genes: HHU12_01640 (A0A7X9NZ88)
  L-alanine = D-alanine [RHEA:20249]

Pathway: D-alanine biosynthesis (amino-acid biosynthesis) in Flammeovirga aprica JL-4.
